A KEGG organism pathway
Organism: Globicephala melas (long-finned pilot whale) (Eukaryotes > Animals > Mammals > Artiodactyla)
Projected from a reference pathway through KEGG orthologs, so not all of it need apply to this organism.

Reactions
- OPC8-CoA => trans-2-Enoyl-OPC8-CoA. OPC8-CoA + FAD <=> trans-2-Enoyl-OPC8-CoA + FADH2 (R07888, EC 1.3.3.6). Catalysed by acyl-CoA oxidase: ACOX1 (115842643), ACOX3 (115863705).
- 3-Oxo-OPC8-CoA => OPC6-CoA. OPC6-CoA + Acetyl-CoA <=> CoA + 3-Oxo-OPC8-CoA (R07891, EC 2.3.1.16). Catalysed by acetyl-CoA acyltransferase 1: ACAA1 (115838899).
- OPC6-CoA => trans-2-Enoyl-OPC6-CoA. OPC6-CoA + FAD <=> trans-2-Enoyl-OPC6-CoA + FADH2 (R07892, EC 1.3.3.6). Catalysed by acyl-CoA oxidase: ACOX1, ACOX3.
- 3-Oxo-OPC6-CoA => OPC4-CoA. OPC4-CoA + Acetyl-CoA <=> CoA + 3-Oxo-OPC6-CoA (R07895, EC 2.3.1.16). Catalysed by acetyl-CoA acyltransferase 1: ACAA1.
- OPC4-CoA => trans-2-Enoyl-OPC4-CoA. OPC4-CoA + FAD <=> trans-2-Enoyl-OPC4-CoA + FADH2 (R07896, EC 1.3.3.6). Catalysed by acyl-CoA oxidase: ACOX1, ACOX3.
- 3-Oxo-OPC4-CoA => (+)-7-Isojasmonic acid CoA. (+)-7-Isojasmonic acid CoA + Acetyl-CoA <=> CoA + 3-Oxo-OPC4-CoA (R07899, EC 2.3.1.16). Catalysed by acetyl-CoA acyltransferase 1: ACAA1.
- Phosphatidylcholine => (9Z,12Z,15Z)-Octadecatrienoic acid. Phosphatidylcholine + H2O <=> 1-Acyl-sn-glycero-3-phosphocholine + (9Z,12Z,15Z)-Octadecatrienoic acid (R07859, EC 3.1.1.4). Catalysed by secretory phospholipase A2: PLA2G3 (115855491), PLA2G1B (115855534), PLA2G12B (115856485), PLA2G12A (115857224), PLA2G5 (115863409), 115863444, PLA2G2D (115863464), PLA2G2F (115867079); phospholipase B1, membrane-associated: PLB1 (115854175); cytosolic phospholipase A2: PLA2G4B (115845254), PLA2G4F (115845266), PLA2G4D (115845280), PLA2G4E (115845299), PLA2G4A (115861842); calcium-independent phospholipase A2: PLA2G6 (115852806); HRAS-like suppressor 3: 115840614.
- Phosphatidylcholine => (9Z,12Z,15Z)-Octadecatrienoic acid. Phosphatidylcholine + H2O <=> 2-Acyl-sn-glycero-3-phosphocholine + (9Z,12Z,15Z)-Octadecatrienoic acid (R07860, EC 3.1.1.32). Catalysed by HRAS-like suppressor 3: 115840614.

The pathway described above: alpha-Linolenic acid metabolism - Globicephala melas (long-finned pilot whale)
KEGG pathway gmf00592
Class: Metabolism > Lipid metabolism
